Nicotinate and nicotinamide metabolism - Streptococcus lutetiensis
KEGG pathway slu00760
Organism: Streptococcus lutetiensis (Prokaryotes > Bacteria > Bacilli > Streptococcus)
Genes are placed on KEGG's reference pathway by orthology. The organism may not use every step.
Class: Metabolism > Metabolism of cofactors and vitamins

NAD biosynthesis, aspartate => quinolinate => NAD (module M00115, complete in this genome):
1) L-Aspartate => Iminoaspartate. L-Aspartate + Oxygen <=> Iminoaspartate + Hydrogen peroxide (R00481, EC 1.4.3.16). Catalysed by L-aspartate oxidase: KE3_1778.
2) Iminoaspartate => Quinolinate. Quinolinate + 2 H2O + Orthophosphate <=> Iminoaspartate + Glycerone phosphate (R04292, EC 2.5.1.72). Catalysed by quinolinate synthase: KE3_1779.
3) Quinolinate => Nicotinate D-ribonucleotide. Nicotinate D-ribonucleotide + Diphosphate + CO2 <=> Quinolinate + 5-Phospho-alpha-D-ribose 1-diphosphate (R03348, EC 2.4.2.19). Catalysed by nicotinate-nucleotide pyrophosphorylase (carboxylating): KE3_1777.
4) Nicotinate D-ribonucleotide <=> Deamino-NAD+. ATP + Nicotinate D-ribonucleotide <=> Diphosphate + Deamino-NAD+ (R03005, EC 2.7.7.18). Catalysed by nicotinate-nucleotide adenylyltransferase: KE3_1715.
5) Deamino-NAD+ => NAD+. ATP + Deamino-NAD+ + Ammonia <=> AMP + Diphosphate + NAD+ (R00189, EC 6.3.1.5). Catalysed by NAD+ synthase: KE3_0463.

Further reactions:
- Succinate semialdehyde => Succinate. Succinate semialdehyde + NAD+ + H2O <=> Succinate + NADH + H+ (R00713, EC 1.2.1.16). Catalysed by succinate-semialdehyde dehydrogenase / glutarate-semialdehyde dehydrogenase: KE3_0758.
- Succinate semialdehyde => Succinate. Succinate semialdehyde + NADP+ + H2O <=> Succinate + NADPH + H+ (R00714, EC 1.2.1.16, 1.2.1.79). Catalysed by succinate-semialdehyde dehydrogenase / glutarate-semialdehyde dehydrogenase: KE3_0758.
- Nicotinate D-ribonucleotide <=> Nicotinate. Nicotinate D-ribonucleotide + Diphosphate + ADP + Orthophosphate <=> Nicotinate + 5-Phospho-alpha-D-ribose 1-diphosphate + ATP + H2O + H+ (R01724, EC 6.3.4.21). Catalysed by nicotinate phosphoribosyltransferase: KE3_0462.
- Nicotinate D-ribonucleoside <=> Nicotinate. Nicotinate D-ribonucleoside + Orthophosphate <=> Nicotinate + alpha-D-Ribose 1-phosphate + H+ (R02295, EC 2.4.2.1). Catalysed by purine-nucleoside phosphorylase: KE3_0768; purine-nucleoside phosphorylase: KE3_0770.
- Deamino-NAD+ => Nicotinate D-ribonucleotide. Deamino-NAD+ + H2O <=> AMP + Nicotinate D-ribonucleotide (R03004, EC 3.6.1.22). Catalysed by NAD+ diphosphatase: KE3_1528.
- NAD+ => Nicotinamide D-ribonucleotide. NAD+ + H2O <=> AMP + Nicotinamide D-ribonucleotide (R00103, EC 3.6.1.22). Catalysed by NAD+ diphosphatase: KE3_1528.
- Nicotinamide D-ribonucleotide <=> NAD+. ATP + Nicotinamide D-ribonucleotide <=> Diphosphate + NAD+ (R00137, EC 2.7.7.18). Catalysed by nicotinate-nucleotide adenylyltransferase: KE3_1715.
- NAD+ => NADP+. ATP + NAD+ <=> ADP + NADP+ (R00104, EC 2.7.1.23). Catalysed by NAD+ kinase: KE3_0838.
- Nicotinamide-beta-riboside <=> Nicotinamide. Nicotinamide-beta-riboside + Orthophosphate <=> Nicotinamide + alpha-D-Ribose 1-phosphate (R02294, EC 2.4.2.1). Catalysed by purine-nucleoside phosphorylase: KE3_0768; purine-nucleoside phosphorylase: KE3_0770.

Modules complete in this genome:
- NAD biosynthesis, aspartate => quinolinate => NAD (M00115)
